Organism: Solanum lycopersicum
Source: PlantRegMap
Method: promoter scan with the factor's binding motif, no further support

Genes with the motif in their promoter (292):
ABCI2, EIF6, ERF-H13, FKBP20-1, MAPK8, RAN1, SMO1, Solyc00g027650.1, Solyc00g047700.2, Solyc00g112820.1, Solyc00g165190.1, Solyc01g006240.2, Solyc01g006460.1, Solyc01g006860.2, Solyc01g008190.2, Solyc01g009370.1, Solyc01g057270.2, Solyc01g059780.1, Solyc01g065940.1, Solyc01g065950.1, Solyc01g066220.1, Solyc01g066240.1, Solyc01g066470.2, Solyc01g067210.2, Solyc01g073980.1,
Solyc01g079780.2, Solyc01g086780.1, Solyc01g087450.2, Solyc01g088440.2, Solyc01g090320.2, Solyc01g091240.2, Solyc01g091670.2, Solyc01g094070.2, Solyc01g094430.1, Solyc01g095350.1, Solyc01g095560.2, Solyc01g097620.1, Solyc01g098630.2, Solyc01g098640.2, Solyc01g099350.2, Solyc01g100320.2, Solyc01g100390.2, Solyc01g103030.2, Solyc01g103730.2, Solyc01g105480.2, Solyc01g108260.2, Solyc01g108270.2, Solyc01g108280.2, Solyc01g108510.2, Solyc01g109490.2,
Solyc01g111150.2, Solyc01g111710.2, Solyc01g111810.2, Solyc02g005430.1, Solyc02g021620.2, Solyc02g023960.1, Solyc02g030480.2, Solyc02g063210.1, Solyc02g063230.1, Solyc02g064890.1, Solyc02g066820.1, Solyc02g067420.2, Solyc02g067660.2, Solyc02g067880.1, Solyc02g070220.2, Solyc02g076700.1, Solyc02g077790.1, Solyc02g079170.2, Solyc02g083870.2, Solyc02g084170.1, Solyc02g086090.2, Solyc02g087540.1, Solyc02g090660.1, Solyc02g091060.1, Solyc02g091120.2,
Solyc02g091340.2, Solyc02g091960.2, Solyc02g092630.1, Solyc02g093330.2, Solyc02g094160.1, Solyc03g005330.1, Solyc03g005620.2, Solyc03g007870.2, Solyc03g019750.2, Solyc03g025250.2, Solyc03g025490.2, Solyc03g025620.2, Solyc03g033540.2, Solyc03g033840.2, Solyc03g034380.1, Solyc03g043780.1, Solyc03g044700.1, Solyc03g058540.1, Solyc03g058750.1, Solyc03g063280.2, Solyc03g065160.1, Solyc03g078130.1, Solyc03g078380.1, Solyc03g082950.2, Solyc03g083690.1,
Solyc03g093480.2, Solyc03g095340.1, Solyc03g096330.1, Solyc03g097500.2, Solyc03g098690.1, Solyc03g110940.2, Solyc03g111530.2, Solyc03g112740.1, Solyc03g114160.1, Solyc03g114350.1, Solyc03g114780.2, Solyc03g115950.2, Solyc03g116300.1, Solyc03g116310.1, Solyc03g116350.2, Solyc03g117960.2, Solyc03g121340.1, Solyc03g121850.2, Solyc04g005240.1, Solyc04g008210.1, Solyc04g008460.2, Solyc04g014410.2, Solyc04g014580.1, Solyc04g050110.1, Solyc04g051630.1,
Solyc04g053040.2, Solyc04g074400.1, Solyc04g076790.2, Solyc04g076930.1, Solyc04g077550.1, Solyc04g077870.2, Solyc04g080770.2, Solyc04g080810.2, Solyc04g082090.2, Solyc04g082790.2, Solyc05g005820.2, Solyc05g006210.2, Solyc05g007960.2, Solyc05g009040.2, Solyc05g013300.1, Solyc05g013860.2, Solyc05g014370.2, Solyc05g016600.1, Solyc05g018260.1, Solyc05g018780.1, Solyc05g045950.1, Solyc05g050540.2, Solyc05g052410.1, Solyc06g009240.2, Solyc06g009680.2,
Solyc06g036460.2, Solyc06g036640.2, Solyc06g036780.2, Solyc06g051340.1, Solyc06g051370.1, Solyc06g059920.1, Solyc06g060320.2, Solyc06g064650.2, Solyc06g065370.2, Solyc06g066390.1, Solyc06g068670.2, Solyc06g069260.1, Solyc06g069830.1, Solyc06g069840.1, Solyc06g072330.2, Solyc06g074180.1, Solyc06g082920.2, Solyc07g005350.2, Solyc07g005360.2, Solyc07g006290.1, Solyc07g006440.1, Solyc07g008380.1, Solyc07g015990.1, Solyc07g017380.1, Solyc07g017870.1,
Solyc07g025270.1, Solyc07g026670.2, Solyc07g026770.2, Solyc07g040730.1, Solyc07g041500.2, Solyc07g042460.1, Solyc07g044800.2, Solyc07g045500.1, Solyc07g063870.2, Solyc07g065410.1, Solyc08g006440.2, Solyc08g007220.2, Solyc08g016470.1, Solyc08g066570.1, Solyc08g067540.1, Solyc08g068850.2, Solyc08g069230.2, Solyc08g075310.2, Solyc08g078020.1, Solyc08g078330.2, Solyc08g078710.1, Solyc08g080530.1, Solyc08g081030.1, Solyc08g081900.2, Solyc08g082510.1,
Solyc09g005150.1, Solyc09g007710.2, Solyc09g009160.1, Solyc09g010140.1, Solyc09g010600.1, Solyc09g011010.2, Solyc09g015640.1, Solyc09g061780.1, Solyc09g064620.1, Solyc09g064820.1, Solyc09g066110.2, Solyc09g072520.1, Solyc09g072620.2, Solyc09g074820.2, Solyc09g082230.1, Solyc09g089840.1, Solyc09g089860.2, Solyc09g090200.2, Solyc09g091520.1, Solyc10g006970.2, Solyc10g007360.2, Solyc10g008170.2, Solyc10g009010.2, Solyc10g011990.1, Solyc10g012070.2,
Solyc10g018240.1, Solyc10g018290.1, Solyc10g036810.1, Solyc10g044800.1, Solyc10g045220.1, Solyc10g045400.1, Solyc10g045620.1, Solyc10g045770.1, Solyc10g046800.1, Solyc10g046960.1, Solyc10g047000.1, Solyc10g050440.1, Solyc10g053980.1, Solyc10g055540.1, Solyc10g062250.1, Solyc10g076950.1, Solyc10g078640.1, Solyc10g080040.1, Solyc10g085270.1, Solyc10g085280.1, Solyc10g086490.1, Solyc11g006310.1, Solyc11g006540.1, Solyc11g007330.1, Solyc11g007430.1,
Solyc11g007600.1, Solyc11g008920.1, Solyc11g011000.1, Solyc11g012520.1, Solyc11g020480.1, Solyc11g022400.1, Solyc11g027810.1, Solyc11g028140.1, Solyc11g042760.1, Solyc11g042850.1, Solyc11g045130.1, Solyc11g064780.1, Solyc11g065130.1, Solyc11g068850.1, Solyc12g006590.1, Solyc12g006600.1, Solyc12g007050.1, Solyc12g007300.1, Solyc12g009130.1, Solyc12g010190.1, Solyc12g010480.1, Solyc12g010880.1, Solyc12g014600.1, Solyc12g015670.1, Solyc12g017580.1,
Solyc12g019110.1, Solyc12g019280.1, Solyc12g019430.1, Solyc12g026450.1, Solyc12g036240.1, Solyc12g042750.1, Solyc12g044450.1, Solyc12g062770.1, Solyc12g070130.1, Solyc12g082770.1, Solyc12g087810.1, Solyc12g088090.1, Solyc12g088120.1, Solyc12g089100.1, Solyc12g096220.1, SSADH, TDR6

Regulon: Solyc12g017400.1 targets
